Wybutosine-tRNA(Phe) biosynthesis in Mizuhopecten yessoensis

Class: tRNA modification. Proteins placed by automatic annotation (unreviewed entries).

Member: tRNA 4-demethylwyosine synthase (AdoMet-dependent) (EC 4.1.3.44). Genes: KP79_PYT16632 (A0A210QQT5)
  N(1)-methylguanosine(37) in tRNA(Phe) + pyruvate + S-adenosyl-L-methionine = 4-demethylwyosine(37) in tRNA(Phe) + 5'-deoxyadenosine + L-methionine + CO2 + H2O [RHEA:36347]
Member: tRNA(Phe) 7-[(3-amino-3-carboxypropyl)-4-demethylwyosine(37)-N(4)]-methyltransferase (EC 2.1.1.282). Genes: KP79_PYT06386 (A0A210QWX7)
  4-demethyl-7-[(3S)-3-amino-3-carboxypropyl]wyosine(37) in tRNA(Phe) + S-adenosyl-L-methionine = 7-[(3S)-3-amino-3-carboxypropyl]wyosine(37) in tRNA(Phe) + S-adenosyl-L-homocysteine + H(+) [RHEA:36635]
Member: tRNA(Phe) [7-(3-amino-3-carboxypropyl)wyosine(37)-O]-methyltransferase (EC 2.1.1.290); tRNA(Phe) {7-[3-amino-3-(methoxycarbonyl)propyl]wyosine(37)-N}-methoxycarbonyltransferase (EC 2.3.1.231). Genes: KP79_PYT19577 (A0A210QQN0)
  7-[(3S)-3-amino-3-carboxypropyl]wyosine(37) in tRNA(Phe) + S-adenosyl-L-methionine = 7-[(3S)-(3-amino-3-methoxycarbonyl)propyl]wyosine(37) in tRNA(Phe) + S-adenosyl-L-homocysteine [RHEA:36903]
  7-[(3S)-(3-amino-3-methoxycarbonyl)propyl]wyosine(37) in tRNA(Phe) + S-adenosyl-L-methionine + CO2 = wybutosine(37) in tRNA(Phe) + S-adenosyl-L-homocysteine + 2 H(+) [RHEA:37119]
